Pathway: Nicotinate and nicotinamide metabolism - Borreliella mayonii
KEGG pathway bmay00760
Organism: Borreliella mayonii (Prokaryotes > Bacteria > Spirochaetota > Borreliella)
Genes are placed on KEGG's reference pathway by orthology. The organism may not use every step.
Class: Metabolism > Metabolism of cofactors and vitamins

Reactions
* Nicotinate D-ribonucleotide <=> Deamino-NAD+. ATP + Nicotinate D-ribonucleotide <=> Diphosphate + Deamino-NAD+ (R03005, EC 2.7.7.18). Catalysed by nicotinate-nucleotide adenylyltransferase: A7X70_03945.
* Deamino-NAD+ => NAD+. ATP + Deamino-NAD+ + L-Glutamine + H2O <=> AMP + Diphosphate + NAD+ + L-Glutamate (R00257, EC 6.3.5.1). Catalysed by NAD+ synthase (glutamine-hydrolysing): A7X70_02600.
* Nicotinate D-ribonucleotide <=> Nicotinate. Nicotinate D-ribonucleotide + Diphosphate + ADP + Orthophosphate <=> Nicotinate + 5-Phospho-alpha-D-ribose 1-diphosphate + ATP + H2O + H+ (R01724, EC 6.3.4.21). Catalysed by nicotinate phosphoribosyltransferase: A7X70_03200.
* Nicotinamide => Nicotinate. Nicotinamide + H2O <=> Nicotinate + Ammonia (R01268, EC 3.5.1.19). Catalysed by nicotinamidase/pyrazinamidase: A7X70_05445.
* Nicotinamide D-ribonucleotide <=> NAD+. ATP + Nicotinamide D-ribonucleotide <=> Diphosphate + NAD+ (R00137, EC 2.7.7.18). Catalysed by nicotinate-nucleotide adenylyltransferase: A7X70_03945.
* NAD+ => NADP+. ATP + NAD+ <=> ADP + NADP+ (R00104, EC 2.7.1.23). Catalysed by NAD+ kinase: A7X70_01545.
